Pathway: Exopolysaccharide biosynthesis - Microbacterium foliorum
KEGG pathway mfol00543
Organism: Microbacterium foliorum (Prokaryotes > Bacteria > Actinomycetota > Microbacterium)
Genes are placed on KEGG's reference pathway by orthology. The organism may not use every step.
Class: Metabolism > Glycan biosynthesis and metabolism

[Genes]
DXT68_02720: polysaccharide pyruvyl transferase family protein [K16710]
DXT68_06625: undecaprenyl/decaprenyl-phosphate alpha-N-acetylglucosaminyl 1-phosphate transferase [K02851; EC 2.7.8.33, 2.7.8.35]
cysE (DXT68_06605): serine O-acetyltransferase [K00640; EC 2.3.1.30]
DXT68_02665: glycosyl transferase [K13658; EC 2.4.1.251]
DXT68_05940: glycosyltransferase family 2 protein [K16557; EC 2.4.-.-]
